A KEGG organism pathway
Organism: Haloferax larsenii (Prokaryotes > Archaea > Methanobacteriota > Haloferax)
Projected from a reference pathway through KEGG orthologs, so not all of it need apply to this organism.

[Reactions]
cis-2,3-Dihydro-2,3-dihydroxybiphenyl => Biphenyl-2,3-diol. cis-2,3-Dihydro-2,3-dihydroxybiphenyl + NAD+ <=> Biphenyl-2,3-diol + NADH + H+ (R05239, EC 1.3.1.56). Catalysed by cis-2,3-dihydrobiphenyl-2,3-diol dehydrogenase: hcaB (KU306_03855).
cis-2,3-Dihydro-2,3-dihydroxy-4'-chlorobiphenyl => 2,3-Dihydroxy-4'-chlorobiphenyl. cis-2,3-Dihydro-2,3-dihydroxy-4'-chlorobiphenyl + NAD+ <=> 2,3-Dihydroxy-4'-chlorobiphenyl + NADH + H+ (R05241, EC 1.3.1.56). Catalysed by cis-2,3-dihydrobiphenyl-2,3-diol dehydrogenase: hcaB.

This pathway is Dioxin degradation - Haloferax larsenii.
KEGG pathway hls00621
Class: Metabolism > Xenobiotics biodegradation and metabolism
